Pyruvate fermentation to lactate in Hyaloscypha hepaticicola

Class: Fermentation. Proteins placed by automatic annotation (unreviewed entries).

Sub-pathway: (S)-lactate from pyruvate
Step 1 of 1: L-lactate dehydrogenase (EC 1.1.1.27). Genes: NA56DRAFT_698159 (A0A2J6QKX1)
  (S)-lactate + NAD(+) = pyruvate + NADH + H(+) [RHEA:23444]
